CL Test (PW073043)

Organism: Bos taurus
Category: Metabolic

Description
Cardiolipin (CL) is an important component of the inner mitochondrial membrane where it constitutes about 20% of the total lipid composition. It is essential for the optimal function of numerous enzymes that are involved in mitochondrial energy metabolism. (Wikipedia) Cardiolipin biosynthesis occurs mainly in the mitochondria, but there also exists an alternative synthesis route for CDP-diacylglycerol that takes place in the endoplasmic reticulum. This second route may supplement this pathway. All membrane-localized enzymes are coloured dark green in the image. First, dihydroxyacetone phosphate (or glycerone phosphate) from glycolysis is used by the cytosolic enzyme glycerol-3-phosphate dehydrogenase [NAD(+)] to synthesize sn-glycerol 3-phosphate. Second, the mitochondrial outer membrane enzyme glycerol-3-phosphate acyltransferase esterifies an acyl-group to the sn-1 position of sn-glycerol 3-phosphate to form 1-acyl-sn-glycerol 3-phosphate (lysophosphatidic acid or LPA). Third, the enzyme 1-acyl-sn-glycerol-3-phosphate acyltransferase converts LPA into phosphatidic acid (PA or 1,2-diacyl-sn-glycerol 3-phosphate) by esterifying an acyl-group to the sn-2 position of the glycerol backbone. PA is then transferred to the inner mitochondrial membrane to continue cardiolipin synthesis. Fourth, magnesium-dependent phosphatidate cytidylyltransferase catalyzes the conversion of PA into CDP-diacylglycerol. Fifth, CDP-diacylglycerol--glycerol-3-phosphate 3-phosphatidyltransferase synthesizes phosphatidylglycerophosphate (PGP). Sixth, phosphatidylglycerophosphatase and protein-tyrosine phosphatase dephosphorylates PGP to form phosphatidylglycerol (PG). Last, cardiolipin synthase catalyzes the synthesis of cardiolipin by transferring a phosphatidyl group from a second CDP-diacylglycerol to PG. It requires a divalent metal cation cofactor.

Reactions among these elements
1. Cytidine triphosphate + PA(16:0/16:0) => Pyrophosphate + CDP-DG1(00:0/00:0); catalysed by Phosphatidate cytidylyltransferase 2 (CDS2), Phosphatidate cytidylyltransferase 2 (AGPAT1, Cds2)
2. Dihydroxyacetone phosphate + NADH => Glycerol 3-phosphate + NAD; catalysed by Glycerol-3-phosphate dehydrogenase [NAD(+)], cytoplasmic (GPD1)
3. CDP-DG1(00:0/00:0) + Glycerol 3-phosphate => PGP(16:0/16:0) + Cytidine monophosphate; catalysed by CDP-diacylglycerol--glycerol-3-phosphate 3-phosphatidyltransferase, mitochondrial (PGS1)
4. PGP(16:0/16:0) => PG(16:0/16:0); catalysed by Phosphatidylglycerophosphatase and protein-tyrosine phosphatase 1
5. PG(16:0/16:0) + CDP-DG2(00:0/00:0) => CL(16:0/16:0/16:0/16:0) + Cytidine monophosphate; catalysed by Cardiolipin synthase
6. PGP(16:0/16:0) + Water => PG(16:0/16:0) + Phosphate; catalysed by Phosphatidylglycerophosphatase and protein-tyrosine phosphatase 1

Proteins
Glycerol-3-phosphate dehydrogenase [NAD(+)], cytoplasmic (GPD1, Q5EA88); Phosphatidate cytidylyltransferase 2 (CDS2, A0JNC1); CDP-diacylglycerol--glycerol-3-phosphate 3-phosphatidyltransferase, mitochondrial (PGS1, Q2KJ28)

Compounds and other labels in the diagram
CDP-DG1(00:0/00:0); CDP-DG2(00:0/00:0); CL(16:0/16:0/16:0/16:0); Coenzyme A; Cytidine monophosphate; Cytidine triphosphate; Dihydroxyacetone phosphate; Glycerol 3-phosphate; Hydrogen Ion; NAD; NADH; PA(16:0/16:0); PG(16:0/16:0); PGP(16:0/16:0); Phosphate; Pyrophosphate; Water

References
PMID 22409430